Path2Models BMID000000142498: Methane metabolism
Organism: Mycoplasma haemolamae (strain Purdue)
6 reactions and 5 genes.
The model assigns no subsystems; reactions are grouped by the KEGG pathway of their KEGG reaction, so a group may be only a fragment of its pathway. Arrows are two-way because the pipeline did not curate directions.

- D-fructofuranose 1,6-bisphosphate(4-) <-> D-glyceraldehyde 3-phosphate + glycerone phosphate in the intracellular. D-fructose-1,6-bisphosphate D-glyceraldehyde-3-phosphate-lyase (glycerone-phosphate-forming) (EC 4.1.2.13), encoded by MHLP_02350.
- 3-phospho-D-glycerate <-> 2-phospho-D-glycerate in the intracellular. 2-Phospho-D-glycerate 2,3-phosphomutase (EC 5.4.2.1, 5.4.2.4), encoded by MHLP_00190.
- H2O + phosphoenolpyruvate <-> 2-phospho-D-glycerate in the intracellular. 2-phospho-D-glycerate hydro-lyase (phosphoenolpyruvate-forming) (EC 4.2.1.11), encoded by MHLP_03440.
- H(+) + D-fructofuranose 1,6-bisphosphate(4-) + ADP <-> ATP + beta-D-fructofuranose 6-phosphate(2-) in the intracellular. ATP:D-fructose-6-phosphate 1-phosphotransferase (EC 2.7.1.11), encoded by MHLP_03435.
- H2O + D-fructofuranose 1,6-bisphosphate(4-) <-> beta-D-fructofuranose 6-phosphate(2-) + phosphate in the intracellular. D-Fructose-1,6-bisphosphate 1-phosphohydrolase (EC 3.1.3.11), encoded by MHLP_03435.
- H2O + pyruvate + ATP <-> 2 H(+) + AMP + phosphoenolpyruvate + phosphate in the intracellular. ATP:pyruvate,water phosphotransferase (EC 2.7.9.2), encoded by MHLP_03430.

Genes: MHLP_02350, MHLP_03440, MHLP_00190, MHLP_03435, MHLP_03430